EMBL GEMs Kangiella sediminilitoris KCTC 23892: Methylglyoxal Metabolism
Organism: Kangiella sediminilitoris KCTC 23892
3 reactions and 4 genes.
The model file names no subsystems; reactions are grouped by the subsystem or pathway that their identifiers have in BiGG, VMH, KEGG or MetaCyc, so a group may be only a fragment of its pathway.

1. Methylglyoxal synthase, EC 4.2.3.3
   Dihydroxyacetone phosphate → Methylglyoxal + Phosphate  (cytosol)
   Genes: none (spontaneous)

2. Lactoylglutathione lyase, EC 4.4.1.5
   Reduced glutathione + Methylglyoxal → (R)-S-Lactoylglutathione  (cytosol)
   Genes: WP_068990007.1 or WP_068992338.1

3. Hydroxyacylglutathione hydrolase, EC 3.1.2.6
   H2O + (R)-S-Lactoylglutathione → Reduced glutathione + H+ + D-Lactate  (cytosol)
   Genes: WP_068988217.1 or WP_068989667.1

Genes: WP_068988217.1, WP_068989667.1, WP_068990007.1, WP_068992338.1